Peptidoglycan recycling in Micromonospora inositola

Class: Cell wall biogenesis. Proteins placed by automatic annotation (unreviewed entries).

Member: anhydro-N-acetylmuramic acid kinase (EC 2.7.1.170). Genes: anmK (GA0070613_0142, A0A1C5GPU7)
  1,6-anhydro-N-acetyl-beta-muramate + ATP + H2O = N-acetyl-D-muramate 6-phosphate + ADP + H(+) [RHEA:24952]
